Protein neddylation in Intoshia linei

Class: Protein modification. Proteins placed by automatic annotation (unreviewed entries).

Other members. Genes: A3Q56_02646 (A0A177B5L9)
